# S-Adenosyl-L-Methionine Biosynthesis (SMP0439397)

Organism: Tatumella ptyseos ATCC 33301
Category: Metabolite Pathway / Metabolic
Propagated by homology from SMP0000857

## Summary
S-adenosyl-L-methionine biosynthesis(SAM) is synthesized in the cytosol of the cell from L-methionine and ATP. This reaction is catalyzed by methionine adenosyltransferase. L methione is taken up from the environment through a complex reaction coupled transport and then proceeds too synthesize the s adenosylmethionine through a adenosylmethionine synthase. S-adenosylmethionine then interacts with a hydrogen ion through an adenosylmethionine decarboxylase resulting in a carbon dioxide and a S-adenosyl 3-methioninamine. This compound interacts with a putrescine through a spermidine synthase resulting in a spermidine, a hydrogen ion and a S-methyl-5'-thioadenosine. The latter compound is degraded by interacting with a water molecule through a 5' methylthioadenosine nucleosidase resulting in an adenine and a S-methylthioribose which is then release into the environment

## Proteins
S-adenosylmethionine decarboxylase proenzyme;  5'-methylthioadenosine/S-adenosylhomocysteine nucleosidase; D-methionine transport system permease protein metI; Amino acid transporter

## Genes in the diagram
speD, speE, mtnN, speG, ampE, metI, metQ, GTPT_1861

## Compounds and other labels in the diagram
5'-S-methyl-5'-thioadenosine; 5-Methylthioribose; Acetyl-CoA; Adenine; Adenosine diphosphate; Adenosine triphosphate; Carbon dioxide; Coenzyme A; Hydrogen Ion; L-Methionine; Magnesium; N8-Acetylspermidine; Phosphate; Protein; Putrescine; Pyrophosphate; Pyruvic acid; S-Adenosylmethioninamine; S-Adenosylmethionine; Spermidine; Water

## Reactions among these elements
1. 5'-S-methyl-5'-thioadenosine + Water => 5-Methylthioribose + Adenine; enzyme: 5'-methylthioadenosine/S-adenosylhomocysteine nucleosidase
2. S-Adenosylmethionine + Hydrogen Ion => S-Adenosylmethioninamine + Carbon dioxide; enzyme: S-adenosylmethionine decarboxylase proenzyme